AGORA2 Bacteroides gallinarum DSM 18171 JCM 13658, a genome-scale metabolic model of Bacteroides gallinarum DSM 18171 JCM 13658: subsystems with one or two reactions

Aminobenzoate degradation
1. 4-Nitrophenyl phosphate phosphohydrolase (4NTPPH2), EC 3.1.3.1, 3.1.3.2, 3.1.3.41
   4-nitrophenyl phosphate(2-) + Water -> proton + hydrogenphosphate + 4-Hydroxynitrobenzene, p-Nitrophenol  (cytosol)
   Genes: JCM13658_RS19080 or JCM13658_RS16020 or JCM13658_RS20000

Phosphonate and phosphinate metabolism
1. 2 aminoethylphosphonate pyruvate transaminase (AEPPT), EC 2.6.1.37
   (2-Aminoethyl)phosphonate + Pyruvate -> L-alanine + Phosphonoacetaldehyde  (cytosol)
   Genes: JCM13658_RS03105

Glutathione metabolism
1. Alanyl Aminopeptidase (Cys-Gly) (AMPTASECG), EC 3.4.11.1, 3.4.11.2, 3.4.11.23, 3.4.13.-, 3.4.13.18
   L-cysteinylglycine + Water -> L-cysteine + Glycine  (cytosol)
   Genes: (JCM13658_RS08350 or JCM13658_RS21170) or JCM13658_RS13330
2. glutathione disulfide reductase (GTHRD), EC 1.8.1.7
   2 Reduced glutathione + Nicotinamide adenine dinucleotide phosphate <-> Oxidized glutathione + proton + Nicotinamide adenine dinucleotide phosphate - reduced  (cytosol)

Benzoate degradation
1. 4-carboxymuconolactone decarboxylase (CMLDC), EC 4.1.1.44
   2-Carboxy-2,5-dihydro-5-oxofuran-2-acetate + proton -> 5-Oxo-4,5-dihydrofuran-2-acetate + Carbon dioxide  (cytosol)
   Genes: JCM13658_RS03015 or JCM13658_RS03005

Heme synthesis
1. Coproporphyrinogen Oxidase (O2 Required) (CPPPGO), EC 1.3.3.3
   Coproporphyrinogen III + 2 proton + O2 -> 2 Carbon dioxide + 2 Water + Protoporphyrinogen IX  (cytosol)
   Genes: JCM13658_RS15575

Lysine metabolism
1. diaminopimelate decarboxylase (DAPDC), EC 4.1.1.20
   meso-2,6-Diaminoheptanedioate + proton -> Carbon dioxide + L-lysine  (cytosol)
   Genes: JCM13658_RS13965
2. L-2-Amino-6-oxopimelate conversion to 2,3,4,5-Tetrahydrodipicolinate (spontaneous) (L2A6ODs)
   L-2-Amino-6-oxopimelate -> Water + proton + 2,3,4,5-Tetrahydrodipicolinate  (cytosol)

Nucleotide sugar metabolism
1. Glucose-1-Phosphate Thymidylyltransferase (G1PTT), EC 2.7.7.24
   dTTP + D-Glucose 1-phosphate + proton -> dTDP-glucose(2-) + Diphosphate  (cytosol)
2. DTDPglucose 4, 6-Dehydratase (TDPGDH), EC 4.2.1.46
   dTDP-glucose(2-) -> dTDP-4-dehydro-6-deoxy-alpha-D-glucose(2-) + Water  (cytosol)
   Genes: JCM13658_RS09420

Heparan sulfate degradation
1. B-galactosidase (Lactulose) (GALASE_LACTL)
   Water + Lactulose -> D-Fructose + D-Galactose  (cytosol)
   Genes: 1121096.3.2483_15.peg or 1121096.3.2920_12.peg or 1121096.3.3010_12.peg

tRNA Charging
1. Glutamyl-tRNA synthetase (GLUTRS), EC 6.1.1.17
   ATP + L-glutamate + tRNA (Glu) -> AMP + L-Glutamyl-tRNA(Glu) + Diphosphate  (cytosol)
   Genes: JCM13658_RS08120

Tetrahydrobiopterin metabolism
1. GTP Cyclohydrolase I (GTPCI), EC 3.5.4.16
   GTP + Water -> 7,8-dihydroneopterin 3-triphosphate(4-) + Formate + proton  (cytosol)
   Genes: JCM13658_RS12860

Miscellaneous
1. Carboxylic Acid Dissociation (H2CO3D), EC 4.2.1.1
   Carbon dioxide + Water <-> proton + Bicarbonate  (cytosol)
   Genes: JCM13658_RS10790

Butanoate metabolism
1. Phosphate butyryltransferase (EC 2.3.1.19) (PBUTT)
   Butanoyl-CoA + hydrogenphosphate <-> Butanoyl phosphate + Coenzyme A  (cytosol)
   Genes: JCM13658_RS19690

Oxidative phosphorylation
1. Inorganic Diphosphatase (PPA), EC 3.6.1.1
   Water + Diphosphate -> proton + 2 hydrogenphosphate  (cytosol)
2. Inorganic Triphosphatase (PPA2), EC 3.6.1.25
   Water + triphosphate(5-) -> proton + hydrogenphosphate + Diphosphate  (cytosol)

Others
1. NADPH protein-disulfide oxidoreductase (PRODTHLOX)
   Nicotinamide adenine dinucleotide phosphate + Protein dithiol <-> proton + Nicotinamide adenine dinucleotide phosphate - reduced + Protein disulfide  (cytosol)
   Genes: JCM13658_RS12115
2. Peptide-methionine thioredoxin-disulfide S-oxidoreductase (TRDOXOX)
   Water + Peptide-L-methionine + Oxidized thioredoxin <-> Peptide-L-methionine (R)-S-oxide + Reduced thioredoxin  (cytosol)
   Genes: JCM13658_RS18565

Sulfur metabolism
1. Sulfate adenyltransferase (SADT2), EC 2.7.7.4
   ATP + GTP + Water + sulfate -> 5-adenylyl sulfate(2-) + GDP + hydrogenphosphate + Diphosphate  (cytosol)
   Genes: JCM13658_RS07490 and JCM13658_RS07485
2. Thioredoxin reductase (EC 1.8.1.9) (TRDRr)
   proton + Nicotinamide adenine dinucleotide phosphate - reduced + Oxidized thioredoxin <-> Nicotinamide adenine dinucleotide phosphate + Reduced thioredoxin  (cytosol)
   Genes: JCM13658_RS06200

ROS detoxification
1. Superoxide Dismutase (SPODM), EC 1.15.1.1
   2 proton + 2 superoxide -> Hydrogen peroxide + O2  (cytosol)
   Genes: JCM13658_RS16235
2. hydrogen peroxide reductase (thioredoxin) (THIORDXi), EC 1.11.1.7
   Hydrogen peroxide + Reduced thioredoxin -> 2 Water + Oxidized thioredoxin  (cytosol)
   Genes: JCM13658_RS09915 or JCM13658_RS09780

Tyrosine metabolism
1. Tyrosine Transaminase (TYRTA), EC 2.6.1.1, 2.6.1.5, 2.6.1.57, 2.6.1.9
   2-Oxoglutarate + L-tyrosine <-> 3-(4-hydroxyphenyl)pyruvate + L-glutamate  (cytosol)
   Genes: (JCM13658_RS11660 or JCM13658_RS20220 or JCM13658_RS10880) or (unknown gene and JCM13658_RS12185)